Glutathione metabolism in Streptomyces marianii

Class: Sulfur metabolism. Proteins placed by automatic annotation (unreviewed entries).

Member: gamma-glutamyltransferase (EC 2.3.2.2); glutathione gamma-glutamate hydrolase (EC 3.4.19.13). Genes: ggt (FEF34_06470, A0A5R9E1D9)
  an N-terminal (5-L-glutamyl)-[peptide] + an alpha-amino acid = 5-L-glutamyl amino acid + an N-terminal L-alpha-aminoacyl-[peptide] [RHEA:23904]
  glutathione + H2O = L-cysteinylglycine + L-glutamate [RHEA:28807]
  an S-substituted glutathione + H2O = an S-substituted L-cysteinylglycine + L-glutamate [RHEA:59468]
